A KEGG organism pathway
Organism: Caulobacter flavus (Prokaryotes > Bacteria > Alphaproteobacteria > Caulobacter)
Derived from the reference map by orthology, which does not show that the pathway is active here.

## Reactions
  6-Dehydro-D-glucose => D-Glucose. D-Glucose + NADP+ <=> 6-Dehydro-D-glucose + NADPH + H+ (R12997, EC 1.1.1.432). Catalysed by 6-dehydroglucose reductase: C1707_21865.
  (2R)-3-Sulfolactate <=> 3-Sulfopyruvate. (2R)-3-Sulfolactate + NAD+ <=> 3-Sulfopyruvate + NADH + H+ (R07136, EC 1.1.1.37). Catalysed by malate dehydrogenase: mdh (C1707_05915).

This pathway is Sulfoquinovose metabolism - Caulobacter flavus.
KEGG pathway cfh00566
